FAD biosynthesis in Legionella parisiensis

Class: Cofactor biosynthesis. Proteins placed by automatic annotation (unreviewed entries).

Sub-pathway: FAD from FMN
Step 1 of 1: FAD synthase (EC 2.7.7.2); riboflavin kinase (EC 2.7.1.26). Genes: ribF (lpari_01067, A0A1E5JTP3)
  FMN + ATP + H(+) = FAD + diphosphate [RHEA:17237]
  riboflavin + ATP = FMN + ADP + H(+) [RHEA:14357]
